One subsystem of KBase model GCF_001185205.1, a genome-scale metabolic model of Devosia sp. H5989: 7 reactions and 11 genes.
The model file names no subsystems; reactions are grouped by the subsystem or pathway that their identifiers have in BiGG, VMH, KEGG or MetaCyc, so a group may be only a fragment of its pathway.

1. dTTP:alpha-D-glucose-1-phosphate thymidylyltransferase, EC 2.7.7.24
   Glucose-1-phosphate + TTP ⇌ PPi + dTDPglucose  (cytosol)
   Genes: XM25_RS20710

2. dTDPglucose 4,6-hydro-lyase, EC 4.2.1.46
   dTDPglucose → H2O + dTDP-4-oxo-6-deoxy-D-glucose  (cytosol)
   Genes: XM25_RS20715

3. dTDP-4-dehydro-6-deoxy-D-glucose 3,5-epimerase, EC 5.1.3.13
   dTDP-4-oxo-6-deoxy-D-glucose ⇌ dTDP-4-oxo-L-rhamnose  (cytosol)
   Genes: XM25_RS20705

4. dTDP-6-deoxy-L-mannose:NADP+ 4-oxidoreductase, EC 1.1.1.133
   NADP + dTDP-rhamnose ⇌ NADPH + H+ + dTDP-4-oxo-L-rhamnose  (cytosol)
   Genes: XM25_RS01905

5. 1D-myo-Inositol 3-phosphate phosphohydrolase, EC 3.1.3.25
   H2O + Inositol 3-phosphate → Phosphate + L-Inositol  (cytosol)
   Genes: XM25_RS14335 and XM25_RS01210 and XM25_RS08970 and XM25_RS01200

6. myo-Inositol:NAD+ 2-oxidoreductase, EC 1.1.1.18
   NAD + L-Inositol ⇌ NADH + H+ + 2-Inosose  (cytosol)
   Genes: XM25_RS16675 and XM25_RS20755

7. ATP:D-glucose 6-phosphotransferase, EC 2.7.1.1, 2.7.1.2
   ATP + D-Glucose ⇌ ADP + H+ + D-glucose-6-phosphate  (cytosol)
   Genes: XM25_RS08560

Genes: XM25_RS20705, XM25_RS20715, XM25_RS16675, XM25_RS20755, XM25_RS20710, XM25_RS14335, XM25_RS01210, XM25_RS08970, XM25_RS01200, XM25_RS08560, XM25_RS01905

Subsystem: Streptomycin biosynthesis